Molybdopterin biosynthesis in Salinicola corii

Class: Cofactor biosynthesis. Proteins placed by automatic annotation (unreviewed entries).

Member: molybdopterin synthase (EC 2.8.1.12). Genes: moaE (F0A16_12185, A0A640WCZ7)
  2 [molybdopterin-synthase sulfur-carrier protein]-C-terminal-Gly-aminoethanethioate + cyclic pyranopterin phosphate + H2O = molybdopterin + 2 [molybdopterin-synthase sulfur-carrier protein]-C-terminal Gly-Gly + 2 H(+) [RHEA:26333]
Member: molybdopterin molybdotransferase (EC 2.10.1.1). Genes: F0A16_07850 (A0A640WG50)
  adenylyl-molybdopterin + molybdate = Mo-molybdopterin + AMP + H(+) [RHEA:35047]
Member: GTP 3',8-cyclase (EC 4.1.99.22). Genes: moaA (F0A16_12190, A0A640WDF2)
  GTP + AH2 + S-adenosyl-L-methionine = (8S)-3',8-cyclo-7,8-dihydroguanosine 5'-triphosphate + 5'-deoxyadenosine + L-methionine + A + H(+) [RHEA:49576]
Member: cyclic pyranopterin monophosphate synthase (EC 4.6.1.17). Genes: moaC (F0A16_12180, A0A640WBU9)
  (8S)-3',8-cyclo-7,8-dihydroguanosine 5'-triphosphate = cyclic pyranopterin phosphate + diphosphate [RHEA:49580]
Other members. Genes: moaB (F0A16_07855, A0A640WG31)
